One subsystem of EMBL GEMs Legionella feeleii WO 44C, a genome-scale metabolic model of Legionella feeleii WO 44C: 58 reactions and 3 genes.
The model file names no subsystems; reactions are grouped by the subsystem or pathway that their identifiers have in BiGG, VMH, KEGG or MetaCyc, so a group may be only a fragment of its pathway.

reaction | equation | compartment | EC | gene rule | PMID
4-aminobutyrate transport via diffusion (extracellular to periplasm) | 4-Aminobutanoate [extracellular space] ⇌ 4-Aminobutanoate [periplasm] | several | - | - | -
Acetate transport via diffusion (extracellular to periplasm) | Acetate [extracellular space] ⇌ Acetate [periplasm] | several | - | WP_058446971.1 or WP_064088344.1 | -
Adenine transport via diffusion (extracellular to periplasm) | Adenine [extracellular space] ⇌ Adenine [periplasm] | several | - | - | -
Alpha-ketoglutarate transport via diffusion (extracellular to periplasm) | 2-Oxoglutarate [extracellular space] ⇌ 2-Oxoglutarate [periplasm] | several | - | - | -
D-alanyl-D-alanine (DalaDala) transport via diffusion (extracellular to periplasm) | D-Alanyl-D-alanine [extracellular space] ⇌ D-Alanyl-D-alanine [periplasm] | several | - | - | -
GlcNAc-anhMurNAc transport via diffusion (extracellular to periplasm) | N-Acetyl-D-glucosamine(anhydrous)N-Acetylmuramic acid [extracellular space] ⇌ N-Acetyl-D-glucosamine(anhydrous)N-Acetylmuramic acid [periplasm] | several | - | - | -
L-asparagine transport via diffusion (extracellular to periplasm) | L-Asparagine [extracellular space] ⇌ L-Asparagine [periplasm] | several | - | - | -
Arsenite transport via diffusion (extracellular to periplasm) | Arsenite [extracellular space] ⇌ Arsenite [periplasm] | several | - | - | -
L-aspartate transport via diffusion (extracellular to periplasm) | L-Aspartate [extracellular space] ⇌ L-Aspartate [periplasm] | several | - | - | -
Butyrate transport via diffusion (extracellular to periplasm) | Butyrate (n-C4:0) [extracellular space] ⇌ Butyrate (n-C4:0) [periplasm] | several | - | WP_058446971.1 or WP_064088344.1 | -
Calcium (Ca+2) transport via diffusion (extracellular to periplasm) | Calcium [extracellular space] ⇌ Calcium [periplasm] | several | 3.6.3.8 | WP_058446971.1 or WP_064088344.1 | -
Cadmium (Cd+2) transport via diffusion (extracellular to periplasm) | Cadmium [extracellular space] ⇌ Cadmium [periplasm] | several | - | WP_058446971.1 or WP_064088344.1 | -
L-Cysteinylglycine transport via diffusion (extracellular to periplasm) | Cys-Gly [extracellular space] ⇌ Cys-Gly [periplasm] | several | - | - | -
Chloride (Cl-1) transport via diffusion (extracellular to periplasm) | Chloride [extracellular space] ⇌ Chloride [periplasm] | several | - | WP_058446971.1 or WP_064088344.1 | -
CO2 transport via diffusion (extracellular to periplasm) | CO2 [extracellular space] ⇌ CO2 [periplasm] | several | - | WP_058446971.1 or WP_064088344.1 | -
Cobalt (Co+2) transport via diffusion (extracellular to periplasm) | Co2+ [extracellular space] ⇌ Co2+ [periplasm] | several | - | WP_058446971.1 or WP_064088344.1 | -
Copper (Cu+2) transport via diffusion (extracellular to periplasm) | Cu2+ [extracellular space] ⇌ Cu2+ [periplasm] | several | - | WP_058446971.1 or WP_064088344.1 | -
Copper (Cu+1) transport via diffusion (extracellular to periplasm) | Cu+ [extracellular space] ⇌ Cu+ [periplasm] | several | - | WP_058446971.1 or WP_064088344.1 | -
Decanoate transport via diffusion (extracellular to periplasm) | Decanoate (n-C10:0) [extracellular space] ⇌ Decanoate (n-C10:0) [periplasm] | several | - | - | -
Ethanol transport via diffusion (extracellular to periplasm) | Ethanol [extracellular space] ⇌ Ethanol [periplasm] | several | - | WP_058446971.1 or WP_064088344.1 | -
Iron (II) transport via diffusion (extracellular to periplasm) | Fe2+ [extracellular space] ⇌ Fe2+ [periplasm] | several | - | WP_058446971.1 or WP_064088344.1 | -
Iron (III) transport via diffusion (extracellular to periplasm) | Fe3+ [extracellular space] ⇌ Fe3+ [periplasm] | several | - | WP_058446971.1 or WP_064088344.1 | -
Formate transport via diffusion (extracellular to periplasm) | Formate [extracellular space] ⇌ Formate [periplasm] | several | - | WP_058446971.1 or WP_064088344.1 | -
Glycero-3-phosphocholine transport via diffusion (extracellular to periplasm) | Sn-Glycero-3-phosphocholine [extracellular space] ⇌ Sn-Glycero-3-phosphocholine [periplasm] | several | - | - | -
Glycero-3-phosphoethanolamine transport via diffusion (extracellular to periplasm) | Sn-Glycero-3-phosphoethanolamine [extracellular space] ⇌ Sn-Glycero-3-phosphoethanolamine [periplasm] | several | - | - | -
Glycero-3-phospho-1-inositol transport via diffusion (extracellular to periplasm) | Sn-Glycero-3-phospho-1-inositol [extracellular space] ⇌ Sn-Glycero-3-phospho-1-inositol [periplasm] | several | - | - | -
Glycerophosphserine transport via diffusion (extracellular to periplasm) | Glycerophosphoserine [extracellular space] ⇌ Glycerophosphoserine [periplasm] | several | - | - | -
D-glucuronat transport via diffusion (extracellular to periplasm) | D-Glucuronate [extracellular space] ⇌ D-Glucuronate [periplasm] | several | - | WP_058446971.1 or WP_064088344.1 | -
L-glutamine transport via diffusion (extracellular to periplasm) | L-Glutamine [extracellular space] ⇌ L-Glutamine [periplasm] | several | - | - | -
Glycerol-2-phosphate transport via diffusion (extracellular to periplasm) | Glycerol 2-phosphate [extracellular space] ⇌ Glycerol 2-phosphate [periplasm] | several | - | - | -
D-glycerate transport via diffusion (extracellular to periplasm) | (R)-Glycerate [extracellular space] ⇌ (R)-Glycerate [periplasm] | several | - | - | -
Glycerol transport via diffusion (extracellular to periplasm) | Glycerol [extracellular space] ⇌ Glycerol [periplasm] | several | - | WP_058446971.1 or WP_064088344.1 | -
H2O transport via diffusion (extracellular to periplasm) | H2O [extracellular space] ⇌ H2O [periplasm] | several | - | WP_058446971.1 or WP_058447603.1 or WP_064088344.1 (can also be spontaneous) | -
Hydrogen transport via diffusion (extracellular to periplasm) | H2 [extracellular space] ⇌ H2 [periplasm] | several | - | WP_058446971.1 or WP_064088344.1 | -
Proton transport via diffusion (extracellular to periplasm) | H+ [extracellular space] ⇌ H+ [periplasm] | several | - | WP_058446971.1 or WP_064088344.1 | -
Hexanoate transport via diffusion (extracellular to periplasm) | Hexanoate (n-C6:0) [extracellular space] ⇌ Hexanoate (n-C6:0) [periplasm] | several | - | - | -
Hypoxanthine transport via diffusion (extracellular to periplasm) | Hypoxanthine [extracellular space] ⇌ Hypoxanthine [periplasm] | several | - | WP_058446971.1 or WP_064088344.1 | -
L-isoleucine transport via diffusion (extracellular to periplasm) | L-Isoleucine [extracellular space] ⇌ L-Isoleucine [periplasm] | several | - | WP_058446971.1 or WP_064088344.1 | -
Potassium transport via diffusion (extracellular to periplasm) | Potassium [extracellular space] ⇌ Potassium [periplasm] | several | - | WP_058446971.1 or WP_064088344.1 | -
L-leucine transport via diffusion (extracellular to periplasm) | L-Leucine [extracellular space] ⇌ L-Leucine [periplasm] | several | - | WP_058446971.1 or WP_064088344.1 | -
L-lysine transport via diffusion (extracellular to periplasm) | L-Lysine [extracellular space] ⇌ L-Lysine [periplasm] | several | - | WP_058446971.1 or WP_064088344.1 | -
Methanol transport via diffusion (extracellular to periplasm) | Methanol [extracellular space] ⇌ Methanol [periplasm] | several | - | WP_058446971.1 or WP_064088344.1 | -
Magnesium (Mg+2) transport via diffusion (extracellular to periplasm) | Magnesium [extracellular space] ⇌ Magnesium [periplasm] | several | - | WP_058446971.1 or WP_064088344.1 | -
Manganese (Mn+2) transport via diffusion (extracellular to periplasm) | Mn2+ [extracellular space] ⇌ Mn2+ [periplasm] | several | - | WP_058446971.1 or WP_064088344.1 | -
Nitrious oxide transport via diffusion (extracellular to periplasm) | Nitrous oxide [extracellular space] ⇌ Nitrous oxide [periplasm] | several | - | - | -
Sodium transport via diffusion (extracellular to periplasm) | Sodium [extracellular space] ⇌ Sodium [periplasm] | several | - | WP_058446971.1 or WP_064088344.1 | -
Ammonia transport via diffusion (extracellular to periplasm) | Ammonium [extracellular space] ⇌ Ammonium [periplasm] | several | - | WP_058446971.1 or WP_064088344.1 (can also be spontaneous) | -
Nickel transport via diffusion (extracellular to periplasm) | Nickel [extracellular space] ⇌ Nickel [periplasm] | several | - | WP_058446971.1 or WP_064088344.1 | -
Nitrite transport via diffusion (extracellular to periplasm) | Nitrite [extracellular space] ⇌ Nitrite [periplasm] | several | - | WP_058446971.1 or WP_064088344.1 | -
Nitrate transport via diffusion (extracellular to periplasm) | Nitrate [extracellular space] ⇌ Nitrate [periplasm] | several | - | WP_058446971.1 or WP_064088344.1 | -
Octanoate transport via diffusion (extracellular to periplasm) | Octanoate (n-C8:0) [extracellular space] ⇌ Octanoate (n-C8:0) [periplasm] | several | - | - | -
Phosphate transport via diffusion (extracellular to periplasm) | Phosphate [extracellular space] ⇌ Phosphate [periplasm] | several | - | WP_058446971.1 or WP_064088344.1 | -
Propionate transport via diffusion | Propionate (n-C3:0) [extracellular space] ⇌ Propionate (n-C3:0) [periplasm] | several | - | WP_058446971.1 or WP_064088344.1 | -
L-Prolinylglycine transport via diffusion (extracellular to periplasm) | L-Prolinylglycine [extracellular space] ⇌ L-Prolinylglycine [periplasm] | several | - | - | -
Pyruvate transport via diffusion (extracellular to periplasm) | Pyruvate [extracellular space] ⇌ Pyruvate [periplasm] | several | - | WP_058446971.1 or WP_064088344.1 | -
Sulfate transport via diffusion (extracellular to periplasm) | Sulfate [extracellular space] ⇌ Sulfate [periplasm] | several | - | WP_058446971.1 or WP_064088344.1 | -
L-valine transport via diffusion (extracellular to periplasm) | L-Valine [extracellular space] ⇌ L-Valine [periplasm] | several | - | WP_058446971.1 or WP_064088344.1 | -
Zinc (Zn+2) transport via diffusion (extracellular to periplasm) | Zinc [extracellular space] ⇌ Zinc [periplasm] | several | - | WP_058446971.1 or WP_064088344.1 | -

Subsystem: Transport, Outer Membrane Porin